Anaplerotic Reactions in Sphingobacterium deserti ACCC 05744
Subsystem of EMBL GEMs Sphingobacterium deserti ACCC 05744, a genome-scale metabolic model of Sphingobacterium deserti ACCC 05744. It holds 5 reactions and 6 genes.
The model file names no subsystems; reactions are grouped by the subsystem or pathway that their identifiers have in BiGG, VMH, KEGG or MetaCyc, so a group may be only a fragment of its pathway.

- L-Malate + NADP+ → CO2 + NADPH + Pyruvate in the cytosol. Malic enzyme (NADP) (EC 1.1.1.40), encoded by WP_037496079.1.
- H2O + Diphosphate → H+ + 2 Phosphate in the cytosol. Inorganic diphosphatase (EC 3.6.1.1), encoded by WP_037494206.1 or WP_037494644.1 or WP_037500734.1.
- H2O + Inorganic triphosphate → H+ + Phosphate + Diphosphate in the cytosol. Inorganic triphosphatase (EC 3.6.1.25), encoded by WP_037494206.1 or WP_037494644.1.
- CO2 + H2O + Phosphoenolpyruvate → H+ + Oxaloacetate + Phosphate in the cytosol. Phosphoenolpyruvate carboxylase (EC 4.1.1.31), encoded by WP_037494648.1.
- ATP + Oxaloacetate → ADP + CO2 + Phosphoenolpyruvate in the cytosol. Phosphoenolpyruvate carboxykinase (EC 4.1.1.49), encoded by WP_037495995.1.

Genes: WP_037496079.1, WP_037494206.1, WP_037494644.1, WP_037500734.1, WP_037494648.1, WP_037495995.1